Organism: Fundicoccus ignavus. Proteins placed by automatic annotation (unreviewed entries).

Sub-pathway: UDP from UMP (UMPK route)
Step 1 of 1: UMP kinase (EC 2.7.4.22). Genes: pyrH (GIY09_01850, A0A6I2GA39)
  UMP + ATP = UDP + ADP [RHEA:24400]

Sub-pathway: CTP from UDP
Step 2 of 2: CTP synthase (glutamine hydrolyzing) (EC 6.3.4.2). Genes: pyrG (GIY09_00340, A0A6I2GFU0)
  UTP + L-glutamine + ATP + H2O = CTP + L-glutamate + ADP + phosphate + 2 H(+) [RHEA:26426]
  UTP + NH4(+) + ATP = CTP + ADP + phosphate + 2 H(+) [RHEA:16597]
  L-glutamine + H2O = L-glutamate + NH4(+) [RHEA:15889]

Pathway: CTP biosynthesis via de novo pathway (pyrimidine metabolism) in Fundicoccus ignavus.
